Lipoic acid metabolism - Sturnus vulgaris (common starling)
KEGG pathway svg00785
Organism: Sturnus vulgaris (common starling) (Eukaryotes > Animals > Birds > Passeriformes)
Projected from a reference pathway through KEGG orthologs, so not all of it need apply to this organism.
Class: Metabolism > Metabolism of cofactors and vitamins

## Pyruvate oxidation, pyruvate => acetyl-CoA (module M00307, complete in this genome)
Step 1: Pyruvate + Thiamin diphosphate => 2-(alpha-Hydroxyethyl)thiamine diphosphate. Pyruvate + Thiamin diphosphate <=> 2-(alpha-Hydroxyethyl)thiamine diphosphate + CO2 (R00014, EC 1.2.4.1). Catalysed by pyruvate dehydrogenase E1 component subunit alpha: PDHA1 (106852910); pyruvate dehydrogenase E1 component subunit beta: PDHB (106850306).
Step 2: 2-(alpha-Hydroxyethyl)thiamine diphosphate + Enzyme N6-(lipoyl)lysine <=> [Dihydrolipoyllysine-residue acetyltransferase] S-acetyldihydrolipoyllysine + Thiamin diphosphate (R03270, EC 1.2.4.1). Catalysed by pyruvate dehydrogenase E1 component subunit alpha: PDHA1; pyruvate dehydrogenase E1 component subunit beta: PDHB.
Step 3: [Dihydrolipoyllysine-residue acetyltransferase] S-acetyldihydrolipoyllysine => Acetyl-CoA + Enzyme N6-(dihydrolipoyl)lysine. Acetyl-CoA + Enzyme N6-(dihydrolipoyl)lysine <=> CoA + [Dihydrolipoyllysine-residue acetyltransferase] S-acetyldihydrolipoyllysine (R02569, EC 2.3.1.12). Catalysed by pyruvate dehydrogenase E2 component (dihydrolipoyllysine-residue acetyltransferase): DLAT (106858169).
Alternative to steps 1-3: Pyruvate => Acetyl-CoA. Pyruvate + CoA + NAD+ <=> Acetyl-CoA + CO2 + NADH + H+ (R00209, EC 1.2.1.104). Catalysed by pyruvate dehydrogenase E1 component subunit alpha: PDHA1; pyruvate dehydrogenase E1 component subunit beta: PDHB; dihydrolipoyl dehydrogenase: DLD (106848822); pyruvate dehydrogenase E2 component (dihydrolipoyllysine-residue acetyltransferase): DLAT.
Step 4: Enzyme N6-(dihydrolipoyl)lysine <=> Enzyme N6-(lipoyl)lysine. Enzyme N6-(dihydrolipoyl)lysine + NAD+ <=> Enzyme N6-(lipoyl)lysine + NADH + H+ (R07618, EC 1.8.1.4). Catalysed by dihydrolipoyl dehydrogenase: DLD.

## Glycine cleavage system (module M00621, complete in this genome)
Step 1: Glycine + Lipoylprotein <=> [Protein]-S8-aminomethyldihydrolipoyllysine + CO2 (R03425, EC 1.4.4.2). Catalysed by glycine cleavage system P protein (glycine dehydrogenase): GLDC (106852937).
Step 2: [Protein]-S8-aminomethyldihydrolipoyllysine + Tetrahydrofolate <=> Dihydrolipoylprotein + 5,10-Methylenetetrahydrofolate + Ammonia (R04125, EC 2.1.2.10). Catalysed by glycine cleavage system T protein (aminomethyltransferase): AMT (106849248).
Step 3: Dihydrolipoylprotein <=> Lipoylprotein. Dihydrolipoylprotein + NAD+ <=> Lipoylprotein + NADH + H+ (R03815, EC 1.8.1.4). Catalysed by dihydrolipoyl dehydrogenase: DLD.
Step 4: From the substrate of step 2: Glycine + Tetrahydrofolate => Ammonia + 5,10-Methylenetetrahydrofolate. Glycine + Tetrahydrofolate + NAD+ <=> 5,10-Methylenetetrahydrofolate + Ammonia + CO2 + NADH + H+ (R01221, EC 1.4.1.27). Catalysed by glycine cleavage system P protein (glycine dehydrogenase): GLDC; dihydrolipoyl dehydrogenase: DLD; glycine cleavage system T protein (aminomethyltransferase): AMT; glycine cleavage system H protein: GCSH (106852058).

## Lipoic acid biosynthesis, animals and bacteria, octanoyl-ACP => dihydrolipoyl-H => dihydrolipoyl-E2 (module M00883, complete in this genome)
Step 1: Octanoyl-[acp] => [Glycine cleavage system H]-N6-octanoyl-L-lysine. Octanoyl-[acp] + Glycine cleavage system H <=> [Glycine cleavage system H]-N6-octanoyl-L-lysine + Acyl-carrier protein (R12428, EC 2.3.1.181). Catalysed by lipoyl(octanoyl) transferase 2: LIPT2 (106860709).
Step 2: [Glycine cleavage system H]-N6-octanoyl-L-lysine => Dihydrolipoylprotein. [Glycine cleavage system H]-N6-octanoyl-L-lysine + [Fe-S] cluster scaffold protein carrying a [4Fe-4S]2+ cluster + 2 S-Adenosyl-L-methionine + 2 Reduced [2Fe-2S] ferredoxin + 8 H+ <=> Dihydrolipoylprotein + [Fe-S] cluster scaffold protein + 2 Hydrogen sulfide + 4 Fe2+ + 2 L-Methionine + 2 5'-Deoxyadenosine + 2 Oxidized [2Fe-2S] ferredoxin (R12424, EC 2.8.1.8). Catalysed by lipoyl synthase: LIAS (106850052).
Step 3: Dihydrolipoylprotein => Enzyme N6-(dihydrolipoyl)lysine. Dihydrolipoylprotein + Lipoyl-carrier protein E2 <=> Glycine cleavage system H + Enzyme N6-(dihydrolipoyl)lysine (R12432, EC 2.3.1.204). Catalysed by lipoyltransferase 1: LIPT1 (106863385).

## Lipoic acid biosynthesis, plants and bacteria, octanoyl-ACP => dihydrolipoyl-E2/H (module M00881, partly present)
Step 1: Octanoyl-[acp] => [Lipoyl-carrier protein E2]-N6-octanoyl-L-lysine. Octanoyl-[acp] + Lipoyl-carrier protein E2 <=> [Lipoyl-carrier protein E2]-N6-octanoyl-L-lysine + Acyl-carrier protein (R12427, EC 2.3.1.181). Catalysed by lipoyltransferase 1: LIPT1.
Step 2: [Lipoyl-carrier protein E2]-N6-octanoyl-L-lysine => Enzyme N6-(dihydrolipoyl)lysine. [Lipoyl-carrier protein E2]-N6-octanoyl-L-lysine + [Fe-S] cluster scaffold protein carrying a [4Fe-4S]2+ cluster + 2 S-Adenosyl-L-methionine + 2 Reduced [2Fe-2S] ferredoxin + 8 H+ <=> Enzyme N6-(dihydrolipoyl)lysine + [Fe-S] cluster scaffold protein + 2 Hydrogen sulfide + 4 Fe2+ + 2 L-Methionine + 2 5'-Deoxyadenosine + 2 Oxidized [2Fe-2S] ferredoxin (R12423, EC 2.8.1.8). Catalysed by lipoyl synthase: LIAS.
Step 3: From the substrate of step 1: Octanoyl-[acp] => [Glycine cleavage system H]-N6-octanoyl-L-lysine. Reaction R12428 (LIPT2), as in step 1 of module M00883.
Step 4: [Glycine cleavage system H]-N6-octanoyl-L-lysine => Dihydrolipoylprotein. Reaction R12424 (LIAS), as in step 2 of module M00883.

## Further reactions
Links Enzyme N6-(dihydrolipoyl)lysine + 2-Methylpropanoyl-CoA and [Dihydrolipoyllysine-residue (2-methylpropanoyl)transferase] S-(2-methylpropanoyl)dihydrolipoyllysine. 2-Methylpropanoyl-CoA + Enzyme N6-(dihydrolipoyl)lysine <=> CoA + [Dihydrolipoyllysine-residue (2-methylpropanoyl)transferase] S-(2-methylpropanoyl)dihydrolipoyllysine (R02662, EC 2.3.1.168). Catalysed by 2-oxoisovalerate dehydrogenase E2 component (dihydrolipoyl transacylase): DBT (106858382).
Links Enzyme N6-(dihydrolipoyl)lysine + (S)-2-Methylbutanoyl-CoA and [Dihydrolipoyllysine-residue (2-methylpropanoyl)transferase] S-(2-methylbutanoyl)dihydrolipoyllysine. (S)-2-Methylbutanoyl-CoA + Enzyme N6-(dihydrolipoyl)lysine <=> CoA + [Dihydrolipoyllysine-residue (2-methylpropanoyl)transferase] S-(2-methylbutanoyl)dihydrolipoyllysine (R03174, EC 2.3.1.168). Catalysed by 2-oxoisovalerate dehydrogenase E2 component (dihydrolipoyl transacylase): DBT.
Links Enzyme N6-(dihydrolipoyl)lysine + 3-Methylbutanoyl-CoA and [Dihydrolipoyllysine-residue (2-methylpropanoyl)transferase] S-(3-methylbutanoyl)dihydrolipoyllysine. 3-Methylbutanoyl-CoA + Enzyme N6-(dihydrolipoyl)lysine <=> CoA + [Dihydrolipoyllysine-residue (2-methylpropanoyl)transferase] S-(3-methylbutanoyl)dihydrolipoyllysine (R04097, EC 2.3.1.168). Catalysed by 2-oxoisovalerate dehydrogenase E2 component (dihydrolipoyl transacylase): DBT.
2-Oxoglutarate + Thiamin diphosphate => 3-Carboxy-1-hydroxypropyl-ThPP. 2-Oxoglutarate + Thiamin diphosphate <=> 3-Carboxy-1-hydroxypropyl-ThPP + CO2 (R00621, EC 1.2.4.2). Catalysed by 2-oxoglutarate dehydrogenase E1 component: OGDHL (106854219), OGDH (106862401).
3-Carboxy-1-hydroxypropyl-ThPP + Enzyme N6-(lipoyl)lysine <=> [Dihydrolipoyllysine-residue succinyltransferase] S-succinyldihydrolipoyllysine + Thiamin diphosphate (R03316, EC 1.2.4.2). Catalysed by 2-oxoglutarate dehydrogenase E1 component: OGDHL, OGDH.
Links Thiamin diphosphate + 3-Methyl-2-oxobutanoic acid and 2-Methyl-1-hydroxypropyl-ThPP. 3-Methyl-2-oxobutanoic acid + Thiamin diphosphate <=> 2-Methyl-1-hydroxypropyl-ThPP + CO2 (R07599, EC 1.2.4.4). Catalysed by 2-oxoisovalerate dehydrogenase E1 component subunit beta: BCKDHB (106849518).
Links 2-Methyl-1-hydroxypropyl-ThPP + Enzyme N6-(lipoyl)lysine and Thiamin diphosphate + [Dihydrolipoyllysine-residue (2-methylpropanoyl)transferase] S-(2-methylpropanoyl)dihydrolipoyllysine. 2-Methyl-1-hydroxypropyl-ThPP + Enzyme N6-(lipoyl)lysine <=> [Dihydrolipoyllysine-residue (2-methylpropanoyl)transferase] S-(2-methylpropanoyl)dihydrolipoyllysine + Thiamin diphosphate (R07600, EC 1.2.4.4). Catalysed by 2-oxoisovalerate dehydrogenase E1 component subunit beta: BCKDHB.
Links Thiamin diphosphate + 4-Methyl-2-oxopentanoate and 3-Methyl-1-hydroxybutyl-ThPP. 4-Methyl-2-oxopentanoate + Thiamin diphosphate <=> 3-Methyl-1-hydroxybutyl-ThPP + CO2 (R07601, EC 1.2.4.4). Catalysed by 2-oxoisovalerate dehydrogenase E1 component subunit beta: BCKDHB.
Links 3-Methyl-1-hydroxybutyl-ThPP + Enzyme N6-(lipoyl)lysine and Thiamin diphosphate + [Dihydrolipoyllysine-residue (2-methylpropanoyl)transferase] S-(3-methylbutanoyl)dihydrolipoyllysine. 3-Methyl-1-hydroxybutyl-ThPP + Enzyme N6-(lipoyl)lysine <=> [Dihydrolipoyllysine-residue (2-methylpropanoyl)transferase] S-(3-methylbutanoyl)dihydrolipoyllysine + Thiamin diphosphate (R07602, EC 1.2.4.4). Catalysed by 2-oxoisovalerate dehydrogenase E1 component subunit beta: BCKDHB.
Links Thiamin diphosphate + (S)-3-Methyl-2-oxopentanoic acid and 2-Methyl-1-hydroxybutyl-ThPP. (S)-3-Methyl-2-oxopentanoic acid + Thiamin diphosphate <=> 2-Methyl-1-hydroxybutyl-ThPP + CO2 (R07603, EC 1.2.4.4). Catalysed by 2-oxoisovalerate dehydrogenase E1 component subunit beta: BCKDHB.
Links 2-Methyl-1-hydroxybutyl-ThPP + Enzyme N6-(lipoyl)lysine and Thiamin diphosphate + [Dihydrolipoyllysine-residue (2-methylpropanoyl)transferase] S-(2-methylbutanoyl)dihydrolipoyllysine. 2-Methyl-1-hydroxybutyl-ThPP + Enzyme N6-(lipoyl)lysine <=> [Dihydrolipoyllysine-residue (2-methylpropanoyl)transferase] S-(2-methylbutanoyl)dihydrolipoyllysine + Thiamin diphosphate (R07604, EC 1.2.4.4). Catalysed by 2-oxoisovalerate dehydrogenase E1 component subunit beta: BCKDHB.
Thiamin diphosphate + 2-Oxoadipate => 4-Carboxy-1-hydroxybutyryl-ThPP. 2-Oxoadipate + Thiamin diphosphate <=> 4-Carboxy-1-hydroxybutyryl-ThPP + CO2 (R13166, EC 1.2.4.-). Catalysed by 2-oxoadipate dehydrogenase E1 component: DHTKD1 (106857169).
4-Carboxy-1-hydroxybutyryl-ThPP + Enzyme N6-(lipoyl)lysine <=> [Dihydrolipoyllysine-residue succinyltransferase] S-glutaryldihydrolipoyllysine + Thiamin diphosphate (R13167, EC 1.2.4.-). Catalysed by 2-oxoadipate dehydrogenase E1 component: DHTKD1.
[Dihydrolipoyllysine-residue succinyltransferase] S-glutaryldihydrolipoyllysine => Enzyme N6-(dihydrolipoyl)lysine + Glutaryl-CoA. Glutaryl-CoA + Enzyme N6-(dihydrolipoyl)lysine <=> CoA + [Dihydrolipoyllysine-residue succinyltransferase] S-glutaryldihydrolipoyllysine (R02571, EC 2.3.1.61). Catalysed by 2-oxoglutarate dehydrogenase E2 component (dihydrolipoamide succinyltransferase): DLST (106861715).
[Dihydrolipoyllysine-residue succinyltransferase] S-succinyldihydrolipoyllysine => Succinyl-CoA + Enzyme N6-(dihydrolipoyl)lysine. Succinyl-CoA + Enzyme N6-(dihydrolipoyl)lysine <=> CoA + [Dihydrolipoyllysine-residue succinyltransferase] S-succinyldihydrolipoyllysine (R02570, EC 2.3.1.61). Catalysed by 2-oxoglutarate dehydrogenase E2 component (dihydrolipoamide succinyltransferase): DLST.
Lipoyl-AMP => Enzyme N6-(lipoyl)lysine. Lipoyl-AMP + Lipoyl-carrier protein E2 <=> Enzyme N6-(lipoyl)lysine + AMP (R12450). Catalysed by lipoyltransferase 1: LIPT1.

## Modules complete in this genome
Glycine cleavage system (M00621)
Pyruvate oxidation, pyruvate => acetyl-CoA (M00307)
Lipoic acid biosynthesis, eukaryotes, octanoyl-ACP => dihydrolipoyl-H (M00882)
Lipoic acid biosynthesis, animals and bacteria, octanoyl-ACP => dihydrolipoyl-H => dihydrolipoyl-E2 (M00883)
